L-histidine degradation into L-glutamate in Flavobacterium restrictum

Class: Amino-acid degradation. Proteins placed by automatic annotation (unreviewed entries).

Sub-pathway: N-formimidoyl-L-glutamate from L-histidine
Step 1 of 3: histidine ammonia-lyase (EC 4.3.1.3). Genes: hutH (FNW21_05925, A0A553E713)
  L-histidine = trans-urocanate + NH4(+) [RHEA:21232]
Step 2 of 3: urocanate hydratase (EC 4.2.1.49). Genes: FNW21_07440 (A0A553E597)
  4-imidazolone-5-propanoate = trans-urocanate + H2O [RHEA:13101]
Step 3 of 3: imidazolonepropionase (EC 3.5.2.7). Genes: hutI (FNW21_00090, A0A553ECI0)
  4-imidazolone-5-propanoate + H2O = N-formimidoyl-L-glutamate [RHEA:23660]
